Lipid metabolism > sphingolipid biosynthesis > ketosphinganine reductase (TSC10)
Quercus lobata, MapMan bin assignment (PLAZA 5.0)

Identifier: 5.4.3
Parent bin: Lipid metabolism > sphingolipid biosynthesis

Genes assigned to this bin (1):
- QL06p003747
